# Protein homeostasis > ubiquitin-proteasome system > ubiquitin-fold protein conjugation > ubiquitin conjugation (ubiquitylation) > ubiquitin-ligase E3 activities > RING-domain E3 ligase activities > RING-H2-class ligase activities > ubiquitin protein ligase (BRH)

Organism: Marchantia polymorpha
Source: MapMan bin assignment (MapMan store resource 538)

Genes assigned to this bin (1):
- mapoly0044s0014

Identifier: 19.2.2.1.4.3.3.8
Parent bin: Protein homeostasis > ubiquitin-proteasome system > ubiquitin-fold protein conjugation > ubiquitin conjugation (ubiquitylation) > ubiquitin-ligase E3 activities > RING-domain E3 ligase activities > RING-H2-class ligase activities
